One subsystem of AGORA2 Brevibacillus agri BAB 2500, a genome-scale metabolic model of Brevibacillus agri BAB 2500, version 2.01: 4 reactions and 4 genes.

- Adenine + 5-Phospho-alpha-D-ribose 1-diphosphate → AMP + Diphosphate in the cytosol. Adenine Phosphoribosyltransferase (EC 2.4.2.7, 2.4.2.8), encoded by g.25856.CDS.3107. Rhea 16612; KEGG R00190; MetaNetX MNXR95482.
- Guanine + 5-Phospho-alpha-D-ribose 1-diphosphate → GMP + Diphosphate in the cytosol. Guanine Phosphoribosyltransferase (EC 2.4.2.22, 2.4.2.7, 2.4.2.8), encoded by g.25856.CDS.1959. Rhea 25427; KEGG R01229; MetaNetX MNXR100409.
- Hypoxanthine + 5-Phospho-alpha-D-ribose 1-diphosphate → IMP + Diphosphate in the cytosol. Hypoxanthine Phosphoribosyltransferase (Hypoxanthine) (EC 2.4.2.8), encoded by g.25856.CDS.1959. Rhea 17976; KEGG R01132; MetaNetX MNXR100752.
- 5-Phospho-alpha-D-ribose 1-diphosphate + uracil → Diphosphate + UMP in the cytosol. uracil phosphoribosyltransferase (EC 2.4.2.9), encoded by (g.25856.CDS.707 or g.25856.CDS.3357) and (g.25856.CDS.3357). KEGG R00966; MetaNetX MNXR105142.

Subsystem: Nucleotide salvage pathway